pyrimidine deoxyribonucleotide phosphorylation in Minicystis rosea
Subsystem of Minicystis-rosea (paromita98/RECONSTRUCTION-OF-GENOME-SCALE-METABOLIC-MODEL), a genome-scale metabolic model of Minicystis rosea. It holds 14 reactions.

- ATP + 2'-Deoxy-5-hydroxymethylcytidine-5'-diphosphate ⇌ ADP + 2'-Deoxy-5-hydroxymethylcytidine-5'-triphosphate in the cytosol. ATP:2'-deoxy-5-hydroxymethylcytidine-5'-diphosphate phosphotransferase (EC 2.7.4.6), no gene assigned.
- ATP + UDP ⇌ ADP + UTP in the cytosol. ATP:UDP phosphotransferase (EC 2.7.4.6), no gene assigned.
- ATP + GDP ⇌ ADP + GTP in the cytosol. ATP:GDP phosphotransferase (EC 2.7.4.6), no gene assigned.
- ATP + NDP ⇌ ADP + NTP in the cytosol. ATP:nucleoside-diphosphate phosphotransferase (EC 2.7.4.6), no gene assigned.
- ATP + CDP ⇌ ADP + CTP in the cytosol. ATP:CDP phosphotransferase (EC 2.7.4.6), no gene assigned.
- ATP + IDP ⇌ ADP + ITP in the cytosol. ATP:IDP phosphotransferase (EC 2.7.4.6), no gene assigned.
- ATP + dADP ⇌ ADP + dATP in the cytosol. ATP:dADP phosphotransferase (EC 2.7.4.6), no gene assigned.
- ATP + dGDP ⇌ ADP + dGTP in the cytosol. ATP:dGDP phosphotransferase (EC 2.7.4.6), no gene assigned.
- H+ + ATP + dTMP ⇌ ADP + dTDP in the cytosol. ATP:dTMP phosphotransferase (EC 2.7.4.13, 2.7.4.12), no gene assigned.
- ATP + dTDP ⇌ ADP + TTP in the cytosol. ATP:dTDP phosphotransferase (EC 2.7.4.6), no gene assigned.
- H+ + ATP + dUMP ⇌ ADP + dUDP in the cytosol. ATP:dUMP phosphotransferase (EC 2.7.4.12, 2.7.4.13, 2.7.4.9), no gene assigned.
- ATP + dUDP ⇌ ADP + dUTP in the cytosol. ATP:dUDP phosphotransferase (EC 2.7.4.6), no gene assigned.
- ATP + dCDP ⇌ ADP + dCTP in the cytosol. ATP:dCDP phosphotransferase (EC 2.7.4.6), no gene assigned.
- ATP + dIDP ⇌ ADP + dITP in the cytosol. ATP:dIDP phosphotransferase (EC 2.7.4.6), no gene assigned.